ascorbate glutathione cycle

Organism: Zea mays P39
Source: MaizeGDB_E2P2_P39 E2P2 pathway table (computationally predicted pathway/genome database)

Identifier: PWY-2261
Synonyms: hydrogen peroxide detoxification
Pathway class: Reactive Oxygen Species Degradation
Evidence in the reference record: computational

Summary (from the reference record of this pathway):
Many metabolic processes, including respiration, photosynthetic electron transport and oxidation of glycolate in photorespiration, generate active oxygen species such as singleton oxygen and hydrogen peroxide. The toxic singleton oxygen and hydrogen peroxide can damage membrane lipids and certain enzymes and thus interrupt the cell function. The ascorbate-glutathione cycle scavenges hydrogen peroxide. In this cycle, ascorbate and glutathione are not consumed. They transfer reducing power from NADPH and reduce hydrogen peroxide to H2O. Hydrogen peroxide is reduced to H2O by ascorbate peroxidase using ascorbate, which generates monodehydroascorbate. Monodehydroascorbate is a radical. It can be reduced to ascorbate by monodehydroascorbate reductase. If not reduced rapidly, monodehydroascorbate is disproportionated into ascorbate and dehydroascorbate. Dehydroascorbate is reduced to ascorbate by dehydroascorbate reductase using reduced glutathione as the reducing agent. Oxidized glutathione is in-turn reduced by glutathione reductase using NADPH. The ascorbate-glutathione cycle presents in at least four different subcellular locations including the cytosol, chloroplast, mitochondrion and peroxisome. Studies of the Arabidopsis enzymes of the pathway show that the same set of enzymes, including ascorbate peroxidase, monodehydroascorbate reductase and glutathione reductase, are dual targeted to chloroplast and mitochondrion[PMID 12954611].

Steps:
1. dehydroascorbate + 2 glutathione => L-ascorbate + glutathione disulfide (EC 1.8.5.1; 1.8.5.1-RXN)
   enzyme: glutathione dehydrogenase (ascorbate), encoded by Zm00040ab027940, Zm00040ab100990, Zm00040ab104500, Zm00040ab116150, Zm00040ab121580, Zm00040ab128530, Zm00040ab167590, Zm00040ab173720, Zm00040ab176410, Zm00040ab178420, Zm00040ab202000, Zm00040ab283590, Zm00040ab297900, Zm00040ab302430, Zm00040ab359380, Zm00040ab377790, Zm00040ab378960, Zm00040ab378970, Zm00040ab436520, Zm00040ab436560
   follows step 4
2. 2 L-ascorbate + hydrogen peroxide + 2 H+ => 2 monodehydroascorbate radical + 2 H2O (EC 1.11.1.11; RXN-3521)
   no enzyme is linked to this step in the database
   follows step 3
3. H+ + 2 monodehydroascorbate radical + NADPH => 2 L-ascorbate + NADP+ + 2 H+ (EC 1.6.5; RXN-3522)
   no enzyme is linked to this step in the database
4. 2 monodehydroascorbate radical => L-ascorbate + dehydroascorbate + 2 H+ (RXN-3523; spontaneous)
   follows step 2

Genes (20): Zm00040ab027940, Zm00040ab100990, Zm00040ab104500, Zm00040ab116150, Zm00040ab121580, Zm00040ab128530, Zm00040ab167590, Zm00040ab173720, Zm00040ab176410, Zm00040ab178420, Zm00040ab202000, Zm00040ab283590, Zm00040ab297900, Zm00040ab302430, Zm00040ab359380, Zm00040ab377790, Zm00040ab378960, Zm00040ab378970, Zm00040ab436520, Zm00040ab436560
